Aminoacyl-tRNA synthetases in Gloeomargaritales cyanobacterium VI4D9

Genome GCA_022206215.1 (Cyanobacteriota); 23 of 26 orthologous groups present.

- AlaS, Alanyl-tRNA synthetase (COG0013; EC 6.1.1.7): LQF76_00500 (WAS05404.1, 877 aa)
  tRNA(Ala) + L-alanine + ATP = L-alanyl-tRNA(Ala) + AMP + diphosphate
- AsnS, Aspartyl/asparaginyl-tRNA synthetase (COG0017; EC 6.1.1.22): LQF76_14805 (WAS05258.1, 465 aa)
  tRNA(Asn) + L-asparagine + ATP = L-asparaginyl-tRNA(Asn) + AMP + diphosphate + H(+)
- ArgS, Arginyl-tRNA synthetase (COG0018; EC 6.1.1.19): LQF76_09565 (WAS04278.1, 584 aa)
  tRNA(Arg) + L-arginine + ATP = L-arginyl-tRNA(Arg) + AMP + diphosphate
- AspS, Aspartyl-tRNA synthetase (COG0173; EC 6.1.1.12): LQF76_14675 (WAS05233.1, 593 aa)
  tRNA(Asp) + L-aspartate + ATP = L-aspartyl-tRNA(Asp) + AMP + diphosphate
- CysS, Cysteinyl-tRNA synthetase (COG0215; EC 6.1.1.16): LQF76_05985 (WAS06428.1, 487 aa)
  tRNA(Cys) + L-cysteine + ATP = L-cysteinyl-tRNA(Cys) + AMP + diphosphate
- GatA, Asp-tRNAAsn/Glu-tRNAGln amidotransferase A subunit or related amidase (COG0154; EC 6.3.5.7): LQF76_11845 (WAS04701.1, 489 aa), LQF76_14440 (WAS05190.1, 459 aa), LQF76_14460 (WAS05194.1, 426 aa)
  L-glutamyl-tRNA(Gln) + L-glutamine + ATP + H2O = L-glutaminyl-tRNA(Gln) + L-glutamate + ADP + phosphate + H(+)
- GatB, Asp-tRNAAsn/Glu-tRNAGln amidotransferase B subunit (COG0064): LQF76_08515 (WAS04079.1, 492 aa)
- GatC, Asp-tRNAAsn/Glu-tRNAGln amidotransferase C subunit (COG0721): LQF76_07730 (WAS03930.1, 96 aa)
- GlyS, Glycyl-tRNA synthetase beta subunit (COG0751; EC 6.1.1.14): LQF76_05090 (WAS06263.1, 708 aa)
  tRNA(Gly) + glycine + ATP = glycyl-tRNA(Gly) + AMP + diphosphate
- GlyQ, Glycyl-tRNA synthetase alpha subunit (COG0752; EC 6.1.1.14): LQF76_07080 (WAS06635.1, 297 aa)
  tRNA(Gly) + glycine + ATP = glycyl-tRNA(Gly) + AMP + diphosphate
- HisS, Histidyl-tRNA synthetase (COG0124; EC 6.1.1.21): LQF76_05810 (WAS06396.1, 430 aa)
  tRNA(His) + L-histidine + ATP = L-histidyl-tRNA(His) + AMP + diphosphate + H(+)
- IleS, Isoleucyl-tRNA synthetase (COG0060; EC 6.1.1.5): LQF76_04875 (WAS06225.1, 939 aa)
  tRNA(Ile) + L-isoleucine + ATP = L-isoleucyl-tRNA(Ile) + AMP + diphosphate
- LeuS, Leucyl-tRNA synthetase (COG0495; EC 6.1.1.4): LQF76_11485 (WAS04635.1, 853 aa)
  tRNA(Leu) + L-leucine + ATP = L-leucyl-tRNA(Leu) + AMP + diphosphate
- LysU, Lysyl-tRNA synthetase (class II) (COG1190; EC 6.1.1.6): LQF76_01455 (WAS05584.1, 503 aa)
  tRNA(Lys) + L-lysine + ATP = L-lysyl-tRNA(Lys) + AMP + diphosphate
- MetG, Methionyl-tRNA synthetase (COG0143; EC 6.1.1.10): LQF76_04975 (WAS06241.1, 521 aa)
  tRNA(Met) + L-methionine + ATP = L-methionyl-tRNA(Met) + AMP + diphosphate
- PheS, Phenylalanyl-tRNA synthetase alpha subunit (COG0016; EC 6.1.1.20): LQF76_09520 (WAS04269.1, 334 aa)
  tRNA(Phe) + L-phenylalanine + ATP = L-phenylalanyl-tRNA(Phe) + AMP + diphosphate + H(+)
- PheT, Phenylalanyl-tRNA synthetase beta subunit (COG0072; EC 6.1.1.20): LQF76_05715 (WAS06378.1, 793 aa)
  tRNA(Phe) + L-phenylalanine + ATP = L-phenylalanyl-tRNA(Phe) + AMP + diphosphate + H(+)
- ProS, Prolyl-tRNA synthetase (COG0442; EC 6.1.1.15): LQF76_04885 (WAS06227.1, 597 aa)
  tRNA(Pro) + L-proline + ATP = L-prolyl-tRNA(Pro) + AMP + diphosphate
- SerS, Seryl-tRNA synthetase (COG0172; EC 6.1.1.11): LQF76_12910 (WAS04897.1, 423 aa)
  (1) tRNA(Ser) + L-serine + ATP = L-seryl-tRNA(Ser) + AMP + diphosphate + H(+). (2) tRNA(Sec) + L-serine + ATP = L-seryl-tRNA(Sec) + AMP + diphosphate + H(+)
- TrpS, Tryptophanyl-tRNA synthetase (COG0180; EC 6.1.1.2): LQF76_02360 (WAS05757.1, 336 aa)
  tRNA(Trp) + L-tryptophan + ATP = L-tryptophyl-tRNA(Trp) + AMP + diphosphate + H(+)
- TyrS, Tyrosyl-tRNA synthetase (COG0162; EC 6.1.1.1): LQF76_06750 (WAS06575.1, 405 aa)
  tRNA(Tyr) + L-tyrosine + ATP = L-tyrosyl-tRNA(Tyr) + AMP + diphosphate + H(+)
- ThrS, Threonyl-tRNA synthetase (COG0441; EC 6.1.1.3): LQF76_00775 (WAS05456.1, 592 aa)
  tRNA(Thr) + L-threonine + ATP = L-threonyl-tRNA(Thr) + AMP + diphosphate + H(+)
- ValS, Valyl-tRNA synthetase (COG0525; EC 6.1.1.9): LQF76_08765 (WAS04127.1, 904 aa)
  tRNA(Val) + L-valine + ATP = L-valyl-tRNA(Val) + AMP + diphosphate
Not found in this genome: GRS1 (COG0423), LysS (COG1384), SepRS (COG2024)
